A KEGG organism pathway
Organism: Streptomyces alboflavus (Prokaryotes > Bacteria > Actinomycetota > Streptomyces)
Derived from the reference map by orthology, which does not show that the pathway is active here.

[Genes]
ku (SMD44_05891): DNA repair protein [K10979]
SMD44_05890: ATP-dependent DNA ligase [K01971; EC 6.5.1.1]

The pathway described above: Non-homologous end-joining - Streptomyces alboflavus
KEGG pathway salf03450
Class: Genetic Information Processing > Replication and repair

Nonhomologous end joining (NHEJ) eliminates DNA double-strand breaks (DSBs) by direct ligation. NHEJ involves binding of the KU heterodimer to double-stranded DNA ends, recruitment of DNA-PKcs (MRX complex in yeast), processing of ends, and recruitment of the DNA ligase IV (LIG4)-XRCC4 complex, which brings about ligation. A recent study shows that bacteria accomplish NHEJ using just two proteins (Ku and DNA ligase), whereas eukaryotes require many factors. NHEJ repairs DSBs at all stages of the cell cycle, bringing about the ligation of two DNA DSBs without the need for sequence homology, and so is error-prone.
